A KEGG organism pathway
Organism: Desulfohalobium retbaense (Prokaryotes > Bacteria > Thermodesulfobacteriota > Desulfohalobium)
The steps and any description are KEGG's general ones. This genome's genes are matched to them by orthology.

Genes
* Dret_1243: peptidyl-prolyl cis-trans isomerase cyclophilin type [K03767; EC 5.2.1.8]

Name of this pathway: Viral life cycle - HIV-1 - Desulfohalobium retbaense
KEGG pathway drt03250
Class: Genetic Information Processing > Information processing in viruses
